MapMan bin: RNA processing > pre-mRNA splicing > U2-type-intron-specific major spliceosome > U2 small nuclear ribonucleoprotein particle (snRNP) > pre-mRNA splicing factor (SPF30)
Species: Olea europaea
Database: MapMan bin assignment (PLAZA 5.0)
Identifier: 16.2.1.2.6
Parent bin: RNA processing > pre-mRNA splicing > U2-type-intron-specific major spliceosome > U2 small nuclear ribonucleoprotein particle (snRNP)

Genes assigned to this bin (2):
- Oeu028475.1
- Oeu028476.1
